Pathway: Aminoacyl-tRNA biosynthesis - Leptospira weilii
KEGG pathway lwl00970
Organism: Leptospira weilii (Prokaryotes > Bacteria > Spirochaetota > Leptospira)
Derived from the reference map by orthology, which does not show that the pathway is active here.
Class: Genetic Information Processing > Translation

Reactions:
L-Tyrosine => L-Tyrosyl-tRNA(Tyr). ATP + L-Tyrosine + tRNA(Tyr) <=> AMP + Diphosphate + L-Tyrosyl-tRNA(Tyr) (R02918, EC 6.1.1.1). Catalysed by tyrosyl-tRNA synthetase: FHG68_09830.
L-Alanine => L-Alanyl-tRNA. ATP + L-Alanine + tRNA(Ala) <=> AMP + Diphosphate + L-Alanyl-tRNA (R03038, EC 6.1.1.7). Catalysed by alanyl-tRNA synthetase: alaS (FHG68_15175).
L-Arginine => L-Arginyl-tRNA(Arg). ATP + L-Arginine + tRNA(Arg) <=> AMP + Diphosphate + L-Arginyl-tRNA(Arg) (R03646, EC 6.1.1.19). Catalysed by arginyl-tRNA synthetase: FHG68_08745.
L-Asparagine => L-Asparaginyl-tRNA(Asn). ATP + L-Asparagine + tRNA(Asn) <=> AMP + Diphosphate + L-Asparaginyl-tRNA(Asn) (R03648, EC 6.1.1.22). Catalysed by asparaginyl-tRNA synthetase: asnS (FHG68_12710).
L-Asparaginyl-tRNA(Asn) => L-Aspartyl-tRNA(Asn). L-Asparaginyl-tRNA(Asn) + L-Glutamate + Orthophosphate + ADP <=> L-Aspartyl-tRNA(Asn) + L-Glutamine + ATP + H2O (R04212, EC 6.3.5.6). Catalysed by aspartyl-tRNA(Asn)/glutamyl-tRNA(Gln) amidotransferase subunit A: gatA (FHG68_12750); aspartyl-tRNA(Asn)/glutamyl-tRNA(Gln) amidotransferase subunit B: gatB (FHG68_18275); aspartyl-tRNA(Asn)/glutamyl-tRNA(Gln) amidotransferase subunit C: gatC (FHG68_12755).
L-Cysteine => L-Cysteinyl-tRNA(Cys). ATP + L-Cysteine + tRNA(Cys) <=> AMP + Diphosphate + L-Cysteinyl-tRNA(Cys) (R03650, EC 6.1.1.16). Catalysed by cysteinyl-tRNA synthetase: FHG68_12725.
L-Glutamate => L-Glutamyl-tRNA(Gln). ATP + L-Glutamate + tRNA(Gln) <=> AMP + Diphosphate + L-Glutamyl-tRNA(Gln) (R03651, EC 6.1.1.24). Catalysed by nondiscriminating glutamyl-tRNA synthetase: FHG68_18445.
Glutaminyl-tRNA => L-Glutamyl-tRNA(Gln). Glutaminyl-tRNA + L-Glutamate + Orthophosphate + ADP <=> L-Glutamyl-tRNA(Gln) + L-Glutamine + ATP + H2O (R03905, EC 6.3.5.7). Catalysed by aspartyl-tRNA(Asn)/glutamyl-tRNA(Gln) amidotransferase subunit A: gatA; aspartyl-tRNA(Asn)/glutamyl-tRNA(Gln) amidotransferase subunit B: gatB; aspartyl-tRNA(Asn)/glutamyl-tRNA(Gln) amidotransferase subunit C: gatC.
Glycine => Glycyl-tRNA(Gly). ATP + Glycine + tRNA(Gly) <=> AMP + Diphosphate + Glycyl-tRNA(Gly) (R03654, EC 6.1.1.14). Catalysed by glycyl-tRNA synthetase: FHG68_14265.
L-Histidine => L-Histidyl-tRNA(His). ATP + L-Histidine + tRNA(His) <=> AMP + Diphosphate + L-Histidyl-tRNA(His) (R03655, EC 6.1.1.21). Catalysed by histidyl-tRNA synthetase: FHG68_00230.
L-Isoleucine => L-Isoleucyl-tRNA(Ile). ATP + L-Isoleucine + tRNA(Ile) <=> AMP + Diphosphate + L-Isoleucyl-tRNA(Ile) (R03656, EC 6.1.1.5). Catalysed by isoleucyl-tRNA synthetase: ileS (FHG68_14500).
L-Leucine => L-Leucyl-tRNA. ATP + L-Leucine + tRNA(Leu) <=> AMP + Diphosphate + L-Leucyl-tRNA (R03657, EC 6.1.1.4). Catalysed by leucyl-tRNA synthetase: FHG68_02245.
L-Lysine => L-Lysyl-tRNA. ATP + L-Lysine + tRNA(Lys) <=> AMP + Diphosphate + L-Lysyl-tRNA (R03658, EC 6.1.1.6). Catalysed by lysyl-tRNA synthetase, class II: lysS (FHG68_11565).
L-Methionine => L-Methionyl-tRNA. ATP + L-Methionine + tRNA(Met) <=> AMP + Diphosphate + L-Methionyl-tRNA (R03659, EC 6.1.1.10). Catalysed by methionyl-tRNA synthetase: metG (FHG68_17280).
L-Methionyl-tRNA + 10-Formyltetrahydrofolate <=> Tetrahydrofolate + N-Formylmethionyl-tRNA (R03940, EC 2.1.2.9). Catalysed by methionyl-tRNA formyltransferase: fmt (FHG68_10775).
L-Phenylalanine => L-Phenylalanyl-tRNA(Phe). ATP + L-Phenylalanine + tRNA(Phe) <=> AMP + Diphosphate + L-Phenylalanyl-tRNA(Phe) (R03660, EC 6.1.1.20). Catalysed by phenylalanyl-tRNA synthetase alpha chain: pheS (FHG68_18780); phenylalanyl-tRNA synthetase beta chain: FHG68_02490.
L-Proline => L-Prolyl-tRNA(Pro). ATP + L-Proline + tRNA(Pro) <=> AMP + Diphosphate + L-Prolyl-tRNA(Pro) (R03661, EC 6.1.1.15). Catalysed by prolyl-tRNA synthetase: FHG68_05535.
L-Serine => L-Seryl-tRNA(Ser). ATP + L-Serine + tRNA(Ser) <=> AMP + Diphosphate + L-Seryl-tRNA(Ser) (R03662, EC 6.1.1.11). Catalysed by seryl-tRNA synthetase: serS (FHG68_19315).
L-Threonine => L-Threonyl-tRNA(Thr). ATP + L-Threonine + tRNA(Thr) <=> AMP + Diphosphate + L-Threonyl-tRNA(Thr) (R03663, EC 6.1.1.3). Catalysed by threonyl-tRNA synthetase: thrS (FHG68_13520).
L-Tryptophan => L-Tryptophanyl-tRNA(Trp). ATP + L-Tryptophan + tRNA(Trp) <=> AMP + Diphosphate + L-Tryptophanyl-tRNA(Trp) (R03664, EC 6.1.1.2). Catalysed by tryptophanyl-tRNA synthetase: trpS (FHG68_16740).
L-Valine => L-Valyl-tRNA(Val). ATP + L-Valine + tRNA(Val) <=> AMP + Diphosphate + L-Valyl-tRNA(Val) (R03665, EC 6.1.1.9). Catalysed by valyl-tRNA synthetase: FHG68_15830.
L-Aspartate => L-Aspartyl-tRNA(Asp). tRNA(Asp) + L-Aspartate + ATP <=> L-Aspartyl-tRNA(Asp) + Diphosphate + AMP (R05577, EC 6.1.1.12). Catalysed by aspartyl-tRNA synthetase: aspS (FHG68_08710).
L-Glutamate => L-Glutamyl-tRNA(Glu). tRNA(Glu) + L-Glutamate + ATP <=> L-Glutamyl-tRNA(Glu) + Diphosphate + AMP (R05578, EC 6.1.1.24). Catalysed by nondiscriminating glutamyl-tRNA synthetase: FHG68_18445.
L-Serine => L-Seryl-tRNA(Sec). ATP + L-Serine + tRNA(Sec) <=> AMP + Diphosphate + L-Seryl-tRNA(Sec) (R08218, EC 6.1.1.11). Catalysed by seryl-tRNA synthetase: serS.

Other genes on the map:
FHG68_10955: tRNA-Ala [K14218]
FHG68_16965: tRNA-Ala [K14218]
FHG68_00390: tRNA-Arg [K14219]
FHG68_03025: tRNA-Arg [K14219]
FHG68_04295: tRNA-Arg [K14219]
FHG68_17155: tRNA-Arg [K14219]
FHG68_10620: tRNA-Asn [K14220]
FHG68_11495: tRNA-Asp [K14221]
FHG68_09190: tRNA-Cys [K14222]
FHG68_16550: tRNA-Gln [K14223]
FHG68_02435: tRNA-Glu [K14224]
FHG68_12975: tRNA-Gly [K14225]
FHG68_19225: tRNA-Gly [K14225]
FHG68_17150: tRNA-His [K14226]
FHG68_16960: tRNA-Ile [K14227]
FHG68_00525: tRNA-Leu [K14228]
FHG68_07570: tRNA-Leu [K14228]
FHG68_09195: tRNA-Leu [K14228]
FHG68_11505: tRNA-Leu [K14228]
FHG68_14710: tRNA-Leu [K14228]
FHG68_02430: tRNA-Lys [K14229]
FHG68_06890: tRNA-Met [K14230]
FHG68_11800: tRNA-Met [K14230]
FHG68_13155: tRNA-Met [K14230]
FHG68_02350: tRNA-Phe [K14231]
FHG68_03755: tRNA-Pro [K14232]
FHG68_17160: tRNA-Pro [K14232]
FHG68_00405: tRNA-Ser [K14233]
FHG68_00410: tRNA-Ser [K14233]
FHG68_19275: tRNA-Ser [K14233]
FHG68_01705: tRNA-Thr [K14234]
FHG68_04480: tRNA-Thr [K14234]
FHG68_16245: tRNA-Thr [K14234]
FHG68_04485: tRNA-Trp [K14235]
FHG68_16240: tRNA-Tyr [K14236]
FHG68_17250: tRNA-Val [K14237]
FHG68_17420: tRNA-Val [K14237]
